Pentose and glucuronate interconversions in unclassified Flavonifractor (metagenomic species pangenome msp_1519)
Subsystem of Gut microbiome atlas model msp_1519, a genome-scale metabolic model of unclassified Flavonifractor (metagenomic species pangenome msp_1519). It holds 15 reactions.
The model file names no subsystems; reactions are grouped by the subsystem or pathway that their identifiers have in BiGG, VMH, KEGG or MetaCyc, so a group may be only a fragment of its pathway.

1. 2,5-dioxopentanoate:NADP+ 5-oxidoreductase (rxn00196), EC 1.2.1.26
   H2O + NADP + 2,5-Dioxopentanoate => NADPH + 2-Oxoglutarate + 2 H+  (cytosol)

2. UTP:alpha-D-glucose-1-phosphate uridylyltransferase (rxn00213), EC 2.7.7.9
   UTP + Glucose-1-phosphate <=> PPi + UDP-glucose  (cytosol)

3. UDPglucose:NAD+ oxidoreductase (rxn00211), EC 1.1.1.22
   H2O + 2 NAD + UDP-glucose => 2 NADH + 3 H+ + UDPglucuronate  (cytosol)

4. D-xylose:NAD+ 1-oxidoreductase (rxn01041), EC 1.1.1.175, 1.1.1.121
   NAD + Xylose <=> NADH + H+ + D-Xylonolactone  (cytosol)

5. D-xylose:NADP+ 1-oxidoreductase (rxn01042), EC 1.1.1.179
   NADP + Xylose <=> NADPH + H+ + D-Xylonolactone  (cytosol)

6. D-Altronate hydro-lyase (rxn01122), EC 4.2.1.7
   D-Altronate => H2O + 2-keto-3-deoxygluconate  (cytosol)

7. L-Arabinose ketol-isomerase (rxn01292), EC 5.3.1.4
   L-Arabinose <=> L-Ribulose  (cytosol)

8. ATP:L-rhamnulose 1-phosphotransferase (rxn01390), EC 2.7.1.5
   ATP + L-Lyxulose <=> ADP + L-Xylulose 1-phosphate  (cytosol)

9. L-Xylulose 1-phosphate lactaldehyde-lyase (rxn01308), EC 4.1.2.19
   L-Xylulose 1-phosphate => Glycerone-phosphate + Glycolaldehyde  (cytosol)

10. 5-Dehydro-4-deoxy-D-glucuronate ketol-isomerase (rxn03043), EC 5.3.1.17
   5-Dehydro-4-deoxy-D-glucuronate <=> 2,5-Diketo-3-deoxy-D-gluconate  (cytosol)

11. 2-Dehydro-3-deoxy-D-gluconate:NAD+ 5-oxidoreductase (rxn01124), EC 1.1.1.125, 1.1.1.127
   NADH + H+ + 2,5-Diketo-3-deoxy-D-gluconate => NAD + 2-keto-3-deoxygluconate  (cytosol)

12. rxn05122, EC 3.2.1.67
   H2O + Digalacturonate => 2 D-Galacturonate  (cytosol)

13. D-Galacturonate ketol-isomerase (rxn01457), EC 5.3.1.12
   D-Galacturonate <=> D-Tagaturonate  (cytosol)

14. beta-D-Glucuronoside glucuronosohydrolase (rxn06005), EC 3.2.1.31
   H2O + Glucuronide => Alcohol + Glucuronate  (cytosol)

15. D-Glucuronate ketol-isomerase (rxn01080), EC 5.3.1.12
   Glucuronate <=> D-Fructuronate  (cytosol)